Trehalose biosynthesis in Microbacterium endophyticum

Class: Glycan biosynthesis. Proteins placed by automatic annotation (unreviewed entries).

Member: trehalose-phosphatase (EC 3.1.3.12). Genes: FHX49_000238 (A0A7W4V0Q9)
  alpha,alpha-trehalose 6-phosphate + H2O = alpha,alpha-trehalose + phosphate [RHEA:23420]
Other members. Genes: FHX49_000889 (A0A7W4YLM3)
